A KEGG organism pathway
Organism: Crystallibacter crystallopoietes (Prokaryotes > Bacteria > Actinomycetota > Crystallibacter)
The steps and any description are KEGG's general ones. This genome's genes are matched to them by orthology.

Reactions:
* 1-Hydroxymethylnaphthalene => 1-Naphthaldehyde. 1-Hydroxymethylnaphthalene + NAD+ <=> 1-Naphthaldehyde + NADH + H+ (R06917, EC 1.1.1.1). Catalysed by S-(hydroxymethyl)glutathione dehydrogenase / alcohol dehydrogenase: AC20117_09220, AC20117_09225.
* (2-Naphthyl)methanol => 2-Naphthaldehyde. (2-Naphthyl)methanol + NAD+ <=> 2-Naphthaldehyde + NADH + H+ (R06927, EC 1.1.1.1). Catalysed by S-(hydroxymethyl)glutathione dehydrogenase / alcohol dehydrogenase: AC20117_09220, AC20117_09225.

Name of this pathway: Naphthalene degradation - Crystallibacter crystallopoietes
KEGG pathway acry00626
Class: Metabolism > Xenobiotics biodegradation and metabolism
